DUMP biosynthesis in Acinetobacter pittii PHEA-2

Class: Pyrimidine metabolism. Proteins placed by automatic annotation (unreviewed entries).

Sub-pathway: dUMP from dCTP (dUTP route)
Step 1 of 2: dCTP deaminase (EC 3.5.4.13). Genes: dcd (BDGL_000054, F0KEW0)
  dCTP + H2O + H(+) = dUTP + NH4(+) [RHEA:22680]
Step 2 of 2: dUTP diphosphatase (EC 3.6.1.23). Genes: dut (BDGL_000150, F0KFL6)
  dUTP + H2O = dUMP + diphosphate + H(+) [RHEA:10248]
